MERGEMODELS (hanpo-GEM): Terpenoid backbone biosynthesis
Organism: Ogataea polymorpha
32 reactions and 13 genes.

- 2 acetyl-CoA <=> acetoacetyl-CoA + CoA in the cytoplasm. acetyl-CoA C-acetyltransferase (EC 2.3.1.9), encoded by Hanpo2_16634. Included by getModelFromHomology
- acetoacetyl-CoA + acetyl-CoA + H2O => 3-hydroxy-3-methylglutaryl-CoA + CoA + H+ in the cytoplasm. hydroxymethylglutaryl CoA synthase (EC 2.3.3.10), encoded by Hanpo2_16399. Included by getModelFromHomology
- 3-hydroxy-3-methylglutaryl-CoA + 2 H+ + 2 NADPH => (R)-mevalonate + CoA + 2 NADP(+) in the cytoplasm. hydroxymethylglutaryl CoA reductase (EC 1.1.1.34), encoded by Hanpo2_15791 or Hanpo2_15791. Included by getModelFromHomology
- 2 acetyl-CoA <=> acetoacetyl-CoA + CoA in the mitochondrion. acetyl-CoA C-acetyltransferase (EC 2.3.1.9), encoded by Hanpo2_16634. Included by getModelFromHomology
- acetoacetyl-CoA + acetyl-CoA + H2O => 3-hydroxy-3-methylglutaryl-CoA + CoA + H+ in the mitochondrion. hydroxymethylglutaryl CoA synthase (EC 2.3.3.10), encoded by Hanpo2_16399. Included by getModelFromHomology
- 4-hydroxybenzoate + nonaprenyl diphosphate <=> diphosphate + 2 H+ + nonaprenyl 4-hydroxybenzoate in the cytoplasm. CAAX farnesyltransferase (EC 2.5.1.58), encoded by Hanpo2_16675 and Hanpo2_95245. Included by getModelFromHomology
- farnesyl diphosphate + isopentenyl diphosphate => diphosphate + geranylgeranyl diphosphate in the lipid particle. cis-prenyltransferase step 01 (EC 2.5.1.87), encoded by Hanpo2_15141 or Hanpo2_16304 or Hanpo2_15141 or Hanpo2_16304. Included by getModelFromHomology
- geranylgeranyl diphosphate + isopentenyl diphosphate => diphosphate + pentaprenyl diphosphate in the lipid particle. cis-prenyltransferase step 02 (EC 2.5.1.87), encoded by Hanpo2_15141 or Hanpo2_16304 or Hanpo2_15141 or Hanpo2_16304. Included by getModelFromHomology
- isopentenyl diphosphate + pentaprenyl diphosphate => diphosphate + hexaprenyl diphosphate in the lipid particle. cis-prenyltransferase step 03 (EC 2.5.1.87), encoded by Hanpo2_15141 or Hanpo2_16304 or Hanpo2_15141 or Hanpo2_16304. Included by getModelFromHomology
- hexaprenyl diphosphate + isopentenyl diphosphate => diphosphate + heptaprenyl diphosphate in the lipid particle. cis-prenyltransferase step 04 (EC 2.5.1.87), encoded by Hanpo2_15141 or Hanpo2_16304 or Hanpo2_15141 or Hanpo2_16304. Included by getModelFromHomology
- heptaprenyl diphosphate + isopentenyl diphosphate => diphosphate + octaprenyl diphosphate in the lipid particle. cis-prenyltransferase step 05 (EC 2.5.1.87), encoded by Hanpo2_15141 or Hanpo2_16304 or Hanpo2_15141 or Hanpo2_16304. Included by getModelFromHomology
- isopentenyl diphosphate + octaprenyl diphosphate => diphosphate + nonaprenyl diphosphate in the lipid particle. cis-prenyltransferase step 06 (EC 2.5.1.87), encoded by Hanpo2_15141 or Hanpo2_16304 or Hanpo2_15141 or Hanpo2_16304. Included by getModelFromHomology
- isopentenyl diphosphate + nonaprenyl diphosphate => decaprenyl diphosphate + diphosphate in the lipid particle. cis-prenyltransferase step 07 (EC 2.5.1.87), encoded by Hanpo2_15141 or Hanpo2_16304 or Hanpo2_15141 or Hanpo2_16304. Included by getModelFromHomology
- decaprenyl diphosphate + isopentenyl diphosphate => diphosphate + undecaprenyl diphosphate in the lipid particle. cis-prenyltransferase step 08 (EC 2.5.1.87), encoded by Hanpo2_15141 or Hanpo2_16304 or Hanpo2_15141 or Hanpo2_16304. Included by getModelFromHomology
- isopentenyl diphosphate + undecaprenyl diphosphate => diphosphate + dodecaprenyl diphosphate in the lipid particle. cis-prenyltransferase step 09 (EC 2.5.1.87), encoded by Hanpo2_15141 or Hanpo2_16304 or Hanpo2_15141 or Hanpo2_16304. Included by getModelFromHomology
- dodecaprenyl diphosphate + isopentenyl diphosphate => diphosphate + tridecaprenyl diphosphate in the lipid particle. cis-prenyltransferase step 10 (EC 2.5.1.87), encoded by Hanpo2_15141 or Hanpo2_16304 or Hanpo2_15141 or Hanpo2_16304. Included by getModelFromHomology
- isopentenyl diphosphate + tridecaprenyl diphosphate => diphosphate + tetradecaprenyl diphosphate in the lipid particle. cis-prenyltransferase step 11 (EC 2.5.1.87), encoded by Hanpo2_15141 or Hanpo2_16304 or Hanpo2_15141 or Hanpo2_16304. Included by getModelFromHomology
- isopentenyl diphosphate + tetradecaprenyl diphosphate => diphosphate + pentadecaprenyl diphosphate in the lipid particle. cis-prenyltransferase step 12 (EC 2.5.1.87), encoded by Hanpo2_15141 or Hanpo2_16304 or Hanpo2_15141 or Hanpo2_16304. Included by getModelFromHomology
- isopentenyl diphosphate + pentadecaprenyl diphosphate => diphosphate + hexadecaprenyl diphosphate in the lipid particle. cis-prenyltransferase step 13 (EC 2.5.1.87), encoded by Hanpo2_15141 or Hanpo2_16304 or Hanpo2_15141 or Hanpo2_16304. Included by getModelFromHomology
- hexadecaprenyl diphosphate + isopentenyl diphosphate <=> diphosphate + heptadecaprenyl diphosphate in the lipid particle. cis-prenyltransferase step 14 (EC 2.5.1.87), encoded by Hanpo2_15141 or Hanpo2_16304 or Hanpo2_15141 or Hanpo2_16304. Included by getModelFromHomology
- heptadecaprenyl diphosphate + isopentenyl diphosphate <=> diphosphate + octadecaprenyl diphosphate in the lipid particle. cis-prenyltransferase step 15 (EC 2.5.1.87), encoded by Hanpo2_15141 or Hanpo2_16304 or Hanpo2_15141 or Hanpo2_16304. Included by getModelFromHomology
- isopentenyl diphosphate + octadecaprenyl diphosphate => diphosphate + nonadecaprenyl diphosphate in the lipid particle. cis-prenyltransferase step 16 (EC 2.5.1.87), encoded by Hanpo2_15141 or Hanpo2_16304 or Hanpo2_15141 or Hanpo2_16304. Included by getModelFromHomology
- isopentenyl diphosphate + nonadecaprenyl diphosphate => diphosphate + icosaprenyl diphosphate in the lipid particle. cis-prenyltransferase step 17 (EC 2.5.1.87), encoded by Hanpo2_15141 or Hanpo2_16304 or Hanpo2_15141 or Hanpo2_16304. Included by getModelFromHomology
- icosaprenyl diphosphate + isopentenyl diphosphate => diphosphate + henicosaprenyl diphosphate in the lipid particle. cis-prenyltransferase step 18 (EC 2.5.1.87), encoded by Hanpo2_15141 or Hanpo2_16304 or Hanpo2_15141 or Hanpo2_16304. Included by getModelFromHomology
- henicosaprenyl diphosphate + isopentenyl diphosphate => diphosphate + docosaprenyl diphosphate in the lipid particle. cis-prenyltransferase step 19 (EC 2.5.1.87), encoded by Hanpo2_15141 or Hanpo2_16304 or Hanpo2_15141 or Hanpo2_16304. Included by getModelFromHomology
- (R)-5-phosphomevalonic acid + ATP => (R)-5-diphosphomevalonic acid + ADP in the cytoplasm. phosphomevalonate kinase (EC 2.7.4.2), encoded by Hanpo2_88509. Included by getModelFromHomology
- (R)-5-diphosphomevalonic acid + ATP => ADP + CO2 + isopentenyl diphosphate + phosphate in the cytoplasm. mevalonate pyrophoshate decarboxylase (EC 4.1.1.33), encoded by Hanpo2_97594. Included by getModelFromHomology
- isopentenyl diphosphate + prenyl diphosphate(3-) => diphosphate + geranyl diphosphate in the cytoplasm. dimethylallyltranstransferase (EC 2.5.1.1, 2.5.1.10), encoded by Hanpo2_17093. Included by getModelFromHomology
- geranyl diphosphate + isopentenyl diphosphate => farnesyl diphosphate + diphosphate in the cytoplasm. geranyltranstransferase (EC 2.5.1.1, 2.5.1.10), encoded by Hanpo2_17093. Included by getModelFromHomology
- farnesyl diphosphate + isopentenyl diphosphate => geranylgeranyl diphosphate + diphosphate in the cytoplasm. farnesyltranstransferase (EC 2.5.1.-, 2.5.1.1, 2.5.1.10, 2.5.1.29), encoded by Hanpo2_10669. Included by getModelFromHomology
- isopentenyl diphosphate <=> prenyl diphosphate(3-) in the cytoplasm. isopentenyl-diphosphate D-isomerase (EC 5.3.3.2), encoded by Hanpo2_15154. Included by getModelFromHomology
- isopentenyl diphosphate + pentaprenyl diphosphate => diphosphate + hexaprenyl diphosphate in the mitochondrion. trans-pentaprenyltranstransferase (EC 2.5.1.-), encoded by Hanpo2_16303. Included by getModelFromHomology